Coenzyme metabolism > iron-sulfur cluster assembly machinery > mitochondrial ISC system > transfer phase > chaperone (HSCB)
Malus domestica, MapMan bin assignment (PLAZA 5.0)

Identifier: 7.11.2.2.6
Parent bin: Coenzyme metabolism > iron-sulfur cluster assembly machinery > mitochondrial ISC system > transfer phase

Genes assigned to this bin (2):
- MD12G1044000
- MD14G1043000
